Organism: Roseburia porci. Proteins placed by automatic annotation (unreviewed entries).

Member: pyridoxal 5'-phosphate synthase (glutamine hydrolyzing) (EC 4.3.3.6). Genes: pdxS (FYJ75_07460, A0A6L5YRF7)
  aldehydo-D-ribose 5-phosphate + D-glyceraldehyde 3-phosphate + L-glutamine = pyridoxal 5'-phosphate + L-glutamate + phosphate + 3 H2O + H(+) [RHEA:31507]
Member: pyridoxal 5'-phosphate synthase (glutamine hydrolyzing) (EC 4.3.3.6); glutaminase (EC 3.5.1.2). Genes: pdxT (FYJ75_07465, A0A6L5YSC3)
  aldehydo-D-ribose 5-phosphate + D-glyceraldehyde 3-phosphate + L-glutamine = pyridoxal 5'-phosphate + L-glutamate + phosphate + 3 H2O + H(+) [RHEA:31507]
  L-glutamine + H2O = L-glutamate + NH4(+) [RHEA:15889]

Pathway: pyridoxal 5'-phosphate biosynthesis (cofactor biosynthesis) in Roseburia porci.
